Valine, leucine, and isoleucine metabolism in Sulfurovum riftiae 1812E
Subsystem of EMBL GEMs Sulfurovum riftiae 1812E, a genome-scale metabolic model of Sulfurovum riftiae 1812E. It holds 15 reactions and 10 genes.
The model file names no subsystems; reactions are grouped by the subsystem or pathway that their identifiers have in BiGG, VMH, KEGG or MetaCyc, so a group may be only a fragment of its pathway.

1. Acetolactate synthase, EC 2.2.1.6
   H+ + 2 Pyruvate -> (S)-2-Acetolactate + CO2  (cytosol)
   Genes: WP_067328121.1 and WP_067328123.1

2. Ketol-acid reductoisomerase (2,3-dihydroxy-3-methylbutanoate), EC 1.1.1.86
   (R)-2,3-Dihydroxy-3-methylbutanoate + Nicotinamide adenine dinucleotide phosphate <-> (S)-2-Acetolactate + H+ + Nicotinamide adenine dinucleotide phosphate - reduced  (cytosol)
   Genes: WP_067332721.1

3. Dihydroxy-acid dehydratase (2,3-dihydroxy-3-methylbutanoate), EC 4.2.1.9
   (R)-2,3-Dihydroxy-3-methylbutanoate -> 3-Methyl-2-oxobutanoate + H2O  (cytosol)
   Genes: WP_067332363.1

4. 2-isopropylmalate synthase, EC 2.3.3.13
   3-Methyl-2-oxobutanoate + Acetyl-CoA + H2O -> 3-Carboxy-3-hydroxy-4-methylpentanoate + Coenzyme A + H+  (cytosol)
   Genes: WP_067331207.1

5. 2-isopropylmalate hydratase, EC 4.2.1.33
   2-Isopropylmaleate + H2O <-> 3-Carboxy-3-hydroxy-4-methylpentanoate  (cytosol)
   Genes: WP_067328883.1 and WP_067330382.1

6. Valine transaminase, EC 2.6.1.6
   2-Oxoglutarate + L-Valine <-> 3-Methyl-2-oxobutanoate + L-Glutamate  (cytosol)
   Genes: WP_067330154.1

7. Isoleucine transaminase, EC 2.6.1.42
   2-Oxoglutarate + L-Isoleucine <-> (S)-3-Methyl-2-oxopentanoate + L-Glutamate  (cytosol)
   Genes: WP_067330154.1

8. Leucine transaminase (irreversible), EC 2.6.1.67
   4-Methyl-2-oxopentanoate + L-Glutamate -> 2-Oxoglutarate + L-Leucine  (cytosol)
   Genes: WP_067330154.1

9. 3-isopropylmalate dehydrogenase, EC 1.1.1.85
   3-Carboxy-2-hydroxy-4-methylpentanoate + Nicotinamide adenine dinucleotide -> 3-Carboxy-4-methyl-2-oxopentanoate + H+ + Nicotinamide adenine dinucleotide - reduced  (cytosol)
   Genes: WP_067328266.1

10. 2-Oxo-4-methyl-3-carboxypentanoate decarboxylation, EC 1.1.1.85
   3-Carboxy-4-methyl-2-oxopentanoate + H+ -> 4-Methyl-2-oxopentanoate + CO2  (cytosol)
   Genes: none (spontaneous)

11. 3-isopropylmalate dehydratase, EC 4.2.1.33
   3-Carboxy-2-hydroxy-4-methylpentanoate <-> 2-Isopropylmaleate + H2O  (cytosol)
   Genes: WP_067328883.1 and WP_067330382.1

12. L-threonine deaminase, EC 4.3.1.19
   L-Threonine -> 2-Oxobutanoate + Ammonium  (cytosol)
   Genes: WP_067328115.1

13. 2-aceto-2-hydroxybutanoate synthase, EC 2.2.1.6
   2-Oxobutanoate + H+ + Pyruvate -> (S)-2-Aceto-2-hydroxybutanoate + CO2  (cytosol)
   Genes: WP_067328121.1 and WP_067328123.1

14. Ketol-acid reductoisomerase (2-Acetolactate), EC 1.1.1.86
   (S)-2-Aceto-2-hydroxybutanoate + H+ + Nicotinamide adenine dinucleotide phosphate - reduced <-> (R)-2,3-Dihydroxy-3-methylpentanoate + Nicotinamide adenine dinucleotide phosphate  (cytosol)
   Genes: WP_067332721.1

15. Dihydroxy-acid dehydratase (2,3-dihydroxy-3-methylpentanoate), EC 4.2.1.9
   (R)-2,3-Dihydroxy-3-methylpentanoate -> (S)-3-Methyl-2-oxopentanoate + H2O  (cytosol)
   Genes: WP_067332363.1

Genes: WP_067328121.1, WP_067328123.1, WP_067332363.1, WP_067330154.1, WP_067328266.1, WP_067328883.1, WP_067330382.1, WP_067331207.1, WP_067332721.1, WP_067328115.1